Chondroitin sulfate biosynthesis in Terrapene triunguis

Class: Glycan metabolism. Proteins placed by automatic annotation (unreviewed entries).

Member: protein xylosyltransferase (EC 2.4.2.26). Genes: XYLT2 (A0A674JRJ5), XYLT1 (A0A674JRY4)
  L-seryl-[protein] + UDP-alpha-D-xylose = 3-O-(beta-D-xylosyl)-L-seryl-[protein] + UDP + H(+) [RHEA:50192]
